Pathway: Terpenoid backbone biosynthesis - Salvia hispanica (chia)
KEGG pathway shis00900
Organism: Salvia hispanica (chia) (Eukaryotes > Plants > Eudicots > Mint family)
Derived from the reference map by orthology, which does not show that the pathway is active here.
Class: Metabolism > Metabolism of terpenoids and polyketides

Terpenoids, also known as isoprenoids, are a large class of natural products consisting of isoprene (C5) units. There are two biosynthetic pathways, the mevalonate pathway and the non-mevalonate pathway or the MEP/DOXP pathway, for the terpenoid building blocks: isopentenyl diphosphate (IPP) and dimethylallyl diphosphate (DMAPP). The action of prenyltransferases then generates higher-order building blocks: geranyl diphosphate (GPP), farsenyl diphosphate (FPP), and geranylgeranyl diphosphate (GGPP), which are the precursors of monoterpenoids (C10), sesquiterpenoids (C15), and diterpenoids (C20), respectively. Condensation of these building blocks gives rise to the precursors of sterols (C30) and carotenoids (C40). The MEP/DOXP pathway is absent in higher animals and fungi, but in green plants the MEP/DOXP and mevalonate pathways co-exist in separate cellular compartments. The MEP/DOXP pathway, operating in the plastids, is responsible for the formation of essential oil monoterpenes and linalyl acetate, some sesquiterpenes, diterpenes, and carotenoids and phytol. The mevalonate pathway, operating in the cytosol, gives rise to triterpenes, sterols, and most sesquiterpenes.

C5 isoprenoid biosynthesis, non-mevalonate pathway (module M00096, complete in this genome)
1) D-Glyceraldehyde 3-phosphate + Pyruvate <=> 1-Deoxy-D-xylulose 5-phosphate. Pyruvate + D-Glyceraldehyde 3-phosphate <=> 1-Deoxy-D-xylulose 5-phosphate + CO2 (R05636, EC 2.2.1.7). Catalysed by 1-deoxy-D-xylulose-5-phosphate synthase: DXPS3 (125190273), 125218020, 125195940, 125211950.
2) 1-Deoxy-D-xylulose 5-phosphate => 2-C-Methyl-D-erythritol 4-phosphate. 2-C-Methyl-D-erythritol 4-phosphate + NADP+ <=> 1-Deoxy-D-xylulose 5-phosphate + NADPH + H+ (R05688, EC 1.1.1.267). Catalysed by 1-deoxy-D-xylulose-5-phosphate reductoisomerase: 125202019, 125215382.
3) 2-C-Methyl-D-erythritol 4-phosphate => 4-(Cytidine 5'-diphospho)-2-C-methyl-D-erythritol. 2-C-Methyl-D-erythritol 4-phosphate + CTP <=> 4-(Cytidine 5'-diphospho)-2-C-methyl-D-erythritol + Diphosphate (R05633, EC 2.7.7.60). Catalysed by 2-C-methyl-D-erythritol 4-phosphate cytidylyltransferase: 125192804.
4) 4-(Cytidine 5'-diphospho)-2-C-methyl-D-erythritol => 2-Phospho-4-(cytidine 5'-diphospho)-2-C-methyl-D-erythritol. 4-(Cytidine 5'-diphospho)-2-C-methyl-D-erythritol + ATP <=> 2-Phospho-4-(cytidine 5'-diphospho)-2-C-methyl-D-erythritol + ADP (R05634, EC 2.7.1.148). Catalysed by 4-diphosphocytidyl-2-C-methyl-D-erythritol kinase: CDPMEK (125186714).
5) 2-Phospho-4-(cytidine 5'-diphospho)-2-C-methyl-D-erythritol => 2-C-Methyl-D-erythritol 2,4-cyclodiphosphate. 2-Phospho-4-(cytidine 5'-diphospho)-2-C-methyl-D-erythritol <=> 2-C-Methyl-D-erythritol 2,4-cyclodiphosphate + CMP (R05637, EC 4.6.1.12). Catalysed by 2-C-methyl-D-erythritol 2,4-cyclodiphosphate synthase: ISPF (125217586).
6) 2-C-Methyl-D-erythritol 2,4-cyclodiphosphate => 1-Hydroxy-2-methyl-2-butenyl 4-diphosphate. 2-C-Methyl-D-erythritol 2,4-cyclodiphosphate + 2 Reduced ferredoxin <=> 1-Hydroxy-2-methyl-2-butenyl 4-diphosphate + H2O + 2 Oxidized ferredoxin (R08689, EC 1.17.7.1). Catalysed by (E)-4-hydroxy-3-methylbut-2-enyl-diphosphate synthase: HDS (125188367), 125218374. Alternatively: 1-Hydroxy-2-methyl-2-butenyl 4-diphosphate + H2O + Oxidized flavodoxin <=> 2-C-Methyl-D-erythritol 2,4-cyclodiphosphate + Reduced flavodoxin (R10859, EC 1.17.7.3). Catalysed by (E)-4-hydroxy-3-methylbut-2-enyl-diphosphate synthase: HDS, 125218374.
7) 1-Hydroxy-2-methyl-2-butenyl 4-diphosphate => Isopentenyl diphosphate. 1-Hydroxy-2-methyl-2-butenyl 4-diphosphate + 2 Reduced ferredoxin + 2 H+ <=> Isopentenyl diphosphate + 2 Oxidized ferredoxin + H2O (R05884, EC 1.17.7.4). Catalysed by 4-hydroxy-3-methylbut-2-en-1-yl diphosphate reductase: 125187942, 125190349, 125188750, 125190558.
8) Isopentenyl diphosphate <=> Dimethylallyl diphosphate (R01123, EC 5.3.3.2). Catalysed by isopentenyl-diphosphate Delta-isomerase: 125186064, 125201044.

C5 isoprenoid biosynthesis, mevalonate pathway (module M00095, complete in this genome)
1) Acetyl-CoA <=> Acetoacetyl-CoA. 2 Acetyl-CoA <=> CoA + Acetoacetyl-CoA (R00238, EC 2.3.1.9). Catalysed by acetyl-CoA C-acetyltransferase: 125187879, 125196454, 125202763.
2) Acetoacetyl-CoA + Acetyl-CoA => (S)-3-Hydroxy-3-methylglutaryl-CoA. (S)-3-Hydroxy-3-methylglutaryl-CoA + CoA <=> Acetyl-CoA + H2O + Acetoacetyl-CoA (R01978, EC 2.3.3.10). Catalysed by hydroxymethylglutaryl-CoA synthase: 125191342, HMGS (125194219).
3) (S)-3-Hydroxy-3-methylglutaryl-CoA => (R)-Mevalonate. (R)-Mevalonate + CoA + 2 NADP+ <=> (S)-3-Hydroxy-3-methylglutaryl-CoA + 2 NADPH + 2 H+ (R02082, EC 1.1.1.34). Catalysed by hydroxymethylglutaryl-CoA reductase (NADPH): 125188964, 125198417, 125198418, 125221166, 125201139, 125222005, 125201391.
4) (R)-Mevalonate => (R)-5-Phosphomevalonate. ATP + (R)-Mevalonate <=> ADP + (R)-5-Phosphomevalonate (R02245, EC 2.7.1.36). Catalysed by mevalonate kinase: 125222626, 125204219.
5) (R)-5-Phosphomevalonate => (R)-5-Diphosphomevalonate. ATP + (R)-5-Phosphomevalonate <=> ADP + (R)-5-Diphosphomevalonate (R03245, EC 2.7.4.2). Catalysed by phosphomevalonate kinase: 125216577.
6) (R)-5-Diphosphomevalonate => Isopentenyl diphosphate. ATP + (R)-5-Diphosphomevalonate <=> ADP + Orthophosphate + Isopentenyl diphosphate + CO2 (R01121, EC 4.1.1.33). Catalysed by diphosphomevalonate decarboxylase: 125214522.
7) Isopentenyl diphosphate <=> Dimethylallyl diphosphate. Reaction R01123 (125186064, 125201044), as in step 8 of module M00096.

C10-C20 isoprenoid biosynthesis, bacteria (module M00364, complete in this genome)
1) Dimethylallyl diphosphate + Isopentenyl diphosphate => Geranyl diphosphate. Dimethylallyl diphosphate + Isopentenyl diphosphate <=> Diphosphate + Geranyl diphosphate (R01658, EC 2.5.1.1). Catalysed by farnesyl diphosphate synthase: 125186097, 125210446; geranylgeranyl diphosphate synthase, type II: 125187158, 125187365, GGR (125216121), 125192886, 125194100, 125207631, 125211884, 125213124, 125223782; geranyl diphosphate synthase: 125188662, 125192799.
2) Geranyl diphosphate + Isopentenyl diphosphate => trans,trans-Farnesyl diphosphate. Geranyl diphosphate + Isopentenyl diphosphate <=> Diphosphate + trans,trans-Farnesyl diphosphate (R02003, EC 2.5.1.10). Catalysed by farnesyl diphosphate synthase: 125186097, 125210446; geranylgeranyl diphosphate synthase, type II: 125187158, 125187365, GGR, 125192886, 125194100, 125207631, 125211884, 125213124, 125223782.
3) trans,trans-Farnesyl diphosphate + Isopentenyl diphosphate => Geranylgeranyl diphosphate. trans,trans-Farnesyl diphosphate + Isopentenyl diphosphate <=> Diphosphate + Geranylgeranyl diphosphate (R02061, EC 2.5.1.29). Catalysed by geranylgeranyl diphosphate synthase, type II: 125187158, 125187365, GGR, 125192886, 125194100, 125207631, 125211884, 125213124, 125223782.

Further reactions
- Isopentenyl phosphate => Isopentenyl diphosphate. ATP + Isopentenyl phosphate <=> ADP + Isopentenyl diphosphate (R10093, EC 2.7.4.26). Catalysed by isopentenyl phosphate kinase: 125201114.
- 1-Hydroxy-2-methyl-2-butenyl 4-diphosphate => Dimethylallyl diphosphate. Dimethylallyl diphosphate + 2 Oxidized ferredoxin + H2O <=> 1-Hydroxy-2-methyl-2-butenyl 4-diphosphate + 2 Reduced ferredoxin + 2 H+ (R08210, EC 1.17.7.4). Catalysed by 4-hydroxy-3-methylbut-2-en-1-yl diphosphate reductase: 125187942, 125190349, 125188750, 125190558.
- Geranyl diphosphate => all-trans-Nonaprenyl diphosphate. Geranyl diphosphate + 7 Isopentenyl diphosphate <=> all-trans-Nonaprenyl diphosphate + 7 Diphosphate (R09250, EC 2.5.1.84). Catalysed by all-trans-nonaprenyl-diphosphate synthase: 125196618, 125215398.
- trans,trans-Farnesyl diphosphate => ditrans,polycis-Polyprenyl diphosphate. trans,trans-Farnesyl diphosphate + n Isopentenyl diphosphate <=> ditrans,polycis-Polyprenyl diphosphate + n Diphosphate (R05556, EC 2.5.1.87). Catalysed by ditrans,polycis-polyprenyl diphosphate synthase: LEW1 (125189230), 125216505, 125209654, 125198235, 125198245, 125199968, 125202673, 125222572, 125203941.
- (2E,6E)-Farnesol => trans,trans-Farnesyl phosphate. (2E,6E)-Farnesol + CTP <=> trans,trans-Farnesyl phosphate + CDP (R09849, EC 2.7.1.216). Catalysed by farnesol kinase: 125185333, 125205661, 125198287, 125198711, 125202649, 125223034.
- trans,trans-Farnesyl diphosphate => S-Farnesyl protein. trans,trans-Farnesyl diphosphate + Protein-cysteine <=> S-Farnesyl protein + Diphosphate (R09844, EC 2.5.1.58). Catalysed by protein farnesyltransferase subunit beta: ERA1 (125202837); protein farnesyltransferase/geranylgeranyltransferase type-1 subunit alpha: FTA (125191840).
- S-Farnesyl protein => Protein C-terminal S-farnesyl-L-cysteine. S-Farnesyl protein + H2O <=> Protein C-terminal S-farnesyl-L-cysteine + Peptide (R09845, EC 3.4.24.84). Catalysed by STE24 endopeptidase: 125185150, ATSTE24 (125222730).
- Protein C-terminal S-farnesyl-L-cysteine => Protein C-terminal S-farnesyl-L-cysteine methyl ester. S-Adenosyl-L-methionine + Protein C-terminal S-farnesyl-L-cysteine <=> S-Adenosyl-L-homocysteine + Protein C-terminal S-farnesyl-L-cysteine methyl ester (R04496, EC 2.1.1.100). Catalysed by protein-S-isoprenylcysteine O-methyltransferase: 125211860, 125213406, 125223102.
- Protein C-terminal S-farnesyl-L-cysteine methyl ester => Protein C-terminal S-farnesyl-L-cysteine. Protein C-terminal S-farnesyl-L-cysteine + Methanol <=> Protein C-terminal S-farnesyl-L-cysteine methyl ester + H2O (R09846, EC 3.1.1.-). Catalysed by prenylcysteine alpha-carboxyl methylesterase: 125204870, 125205340, 125219189.
- Farnesylcysteine => 2-trans,6-trans-Farnesal. Farnesylcysteine + Oxygen + H2O <=> 2-trans,6-trans-Farnesal + L-Cysteine + Hydrogen peroxide (R09562, EC 1.8.3.5, 1.8.3.6). Catalysed by prenylcysteine oxidase / farnesylcysteine lyase: FCLY (125205527).
- (2E,6E)-Farnesol <=> 2-trans,6-trans-Farnesal. (2E,6E)-Farnesol + NAD+ <=> 2-trans,6-trans-Farnesal + NADH + H+ (R10412, EC 1.1.1.354). Catalysed by NAD+-dependent farnesol dehydrogenase: FLDH (125221816).
- Geranylgeranyl diphosphate => Phytyl diphosphate. Geranylgeranyl diphosphate + 3 H+ + 3 NADPH <=> Phytyl diphosphate + 3 NADP+ (R02063, EC 1.3.1.83). Catalysed by geranylgeranyl diphosphate/geranylgeranyl-bacteriochlorophyllide a reductase: 125208823, 125222222.
- Geranylgeranyl diphosphate => all-trans-Nonaprenyl diphosphate. Geranylgeranyl diphosphate + 5 Isopentenyl diphosphate <=> all-trans-Nonaprenyl diphosphate + 5 Diphosphate (R09251, EC 2.5.1.85). Catalysed by all-trans-nonaprenyl-diphosphate synthase: 125196618, 125215398.

Compounds on the reference map, across all species
Pyruvate; Acetyl-CoA; D-Glyceraldehyde 3-phosphate; Isopentenyl diphosphate; Dimethylallyl diphosphate; Acetoacetyl-CoA; Geranyl diphosphate; Geranylgeranyl diphosphate; (S)-3-Hydroxy-3-methylglutaryl-CoA; (R)-Mevalonate; trans,trans-Farnesyl diphosphate; (R)-5-Phosphomevalonate; (2E,6E)-Farnesol; (R)-5-Diphosphomevalonate; all-trans-Hexaprenyl diphosphate; cis-1,4-Polyisoprene; 2-trans,6-trans-Farnesal; all-trans-Nonaprenyl diphosphate; all-trans-Octaprenyl diphosphate; all-trans-Heptaprenyl diphosphate; Protein C-terminal S-farnesyl-L-cysteine; di-trans,poly-cis-Undecaprenyl diphosphate; Protein C-terminal S-farnesyl-L-cysteine methyl ester; Phytyl diphosphate; ditrans,polycis-Polyprenyl diphosphate; Polyprenol; 2-C-Methyl-D-erythritol 4-phosphate; 4-(Cytidine 5'-diphospho)-2-C-methyl-D-erythritol; 2-Phospho-4-(cytidine 5'-diphospho)-2-C-methyl-D-erythritol; 1-Deoxy-D-xylulose 5-phosphate; 2-C-Methyl-D-erythritol 2,4-cyclodiphosphate; 1-Hydroxy-2-methyl-2-butenyl 4-diphosphate; Isoprene; 2-cis,6-trans-Farnesyl diphosphate; all-trans-Decaprenyl diphosphate; trans,octacis-Decaprenyl diphosphate; Farnesylcysteine; 2-cis,6-cis-Farnesyl diphosphate; tritrans,heptacis-Undecaprenyl diphosphate; trans,polycis-Polyprenyl diphosphate; S-Farnesyl protein; trans,trans-Farnesyl phosphate; Isopentenyl phosphate; (R)-Mevalonate 3-phosphate; (R)-Mevalonate 3,5-bisphosphate; trans-Anhydromevalonate 5-phosphate

Modules complete in this genome
- C10-C20 isoprenoid biosynthesis, bacteria (M00364)
- C10-C20 isoprenoid biosynthesis, plants (M00366)
- C5 isoprenoid biosynthesis, mevalonate pathway (M00095)
- C5 isoprenoid biosynthesis, non-mevalonate pathway (M00096)

Related pathways
- Glycolysis / Gluconeogenesis; Steroid biosynthesis; Ubiquinone and other terpenoid-quinone biosynthesis; Cysteine and methionine metabolism; N-Glycan biosynthesis; Monoterpenoid biosynthesis; Diterpenoid biosynthesis; Carotenoid biosynthesis; Zeatin biosynthesis; Sesquiterpenoid and triterpenoid biosynthesis
